A KEGG organism pathway
Organism: Intestinibacillus sp. NTUH-41-i26 (Prokaryotes > Bacteria > Clostridia > Intestinibacillus)
The steps and any description are KEGG's general ones. This genome's genes are matched to them by orthology.

[Reactions]
  L-Glutamate => L-Glutamyl 5-phosphate. ATP + L-Glutamate <=> ADP + L-Glutamyl 5-phosphate (R00239, EC 2.7.2.11). Catalysed by glutamate 5-kinase: proB (RX717_04605), proB (RX717_08280).
  L-Glutamyl 5-phosphate => L-Glutamate 5-semialdehyde. L-Glutamate 5-semialdehyde + Orthophosphate + NADP+ <=> L-Glutamyl 5-phosphate + NADPH + H+ (R03313, EC 1.2.1.41). Catalysed by glutamate-5-semialdehyde dehydrogenase: RX717_04595.

This pathway is Carbapenem biosynthesis - Intestinibacillus sp. NTUH-41-i26.
KEGG pathway int00332
Class: Metabolism > Biosynthesis of other secondary metabolites
